Ascorbate and aldarate metabolism in Cohnella massiliensis
Subsystem of 1816691.3 (emmamglass/ProbioticsAndWomensHealth), a genome-scale metabolic model of Cohnella massiliensis. It holds 5 reactions and 8 genes.
The model file names no subsystems; reactions are grouped by the subsystem or pathway that their identifiers have in BiGG, VMH, KEGG or MetaCyc, so a group may be only a fragment of its pathway.
Gene identifiers with a prefix, such as saci:Sinac_5692, appear to be sequence matches in KEGG and can belong to other species.

1. L-ascorbate 6-phosphate lactonase (rxn07492_c), EC 3.1.1.-
   L-Ascorbate 6-phosphate + H2O <=> 3-keto-L-gulonate-6-phosphate  (cytosol)
   Genes: saci:Sinac_5692 or aar:Acear_0951 or plen:EIM92_01785

2. L-Galactose:Nad+ 1-Oxidoreductase (rxn07490_c), EC 1.1.1.122, 1.1.1.316
   L-Galactose + NAD <=> L-Galactono-1,4-lactone + NADH + H+  (cytosol)
   Genes: plw:D5F53_06010 or bri:FDF13_08190

3. L-Arabinono-1,4-lactone lactonohydrolase (rxn01830_c), EC 3.1.1.15
   L-Arabinono-1,4-lactone + H2O <=> H+ + L-Arabinonate  (cytosol)
   Genes: nao:Y958_28180

4. L-Arabinonate hydro-lyase (rxn01828_c), EC 4.2.1.25
   L-Arabinonate => 2-Dehydro-3-deoxy-L-pentonate + H2O  (cytosol)
   Genes: pbk:Back11_04880

5. D-Glucuronolactone:NAD+ oxidoreductase (rxn02122_c), EC 1.2.1.3
   Glucurone + 2 H2O + NAD <=> D-Glucarate + NADH + 3 H+  (cytosol)
   Genes: sld:T261_0279